Aminosugar metabolism in Paraburkholderia fungorum
Subsystem of Paraburkholderia_fungorum_MAG_02_testmultiplegenomes (TheMEMOLab/SalmonMicrobialGenomeAtlas_SMGA), a genome-scale metabolic model of Paraburkholderia fungorum. It holds 12 reactions and 19 genes.

reaction | equation | compartment | EC | gene rule | PMID
AGDC: N-Acetylglucosamine-6-Phosphate Deacetylase | N-acetyl-D-glucosamine 6-phosphate(2-) + H2O → Acetate + D-Glucosamine 6-phosphate | cytosol | 3.5.1.25 | Paraburkholderia_fungorum_MAG_02__testmultiplegenomes.RAST.CDS.8576 | -
G6PDA: Glucosamine-6-Phosphate Deaminase | D-Glucosamine 6-phosphate + H2O → D-Fructose 6-phosphate + Ammonium | cytosol | 3.5.99.6 | Paraburkholderia_fungorum_MAG_02__testmultiplegenomes.RAST.CDS.8575 | -
GF6PTA: Glutamine-Fructose-6-Phosphate Transaminase | D-Fructose 6-phosphate + L-glutamine → D-Glucosamine 6-phosphate + L-glutamate | cytosol | 2.6.1.16 | Paraburkholderia_fungorum_MAG_02__testmultiplegenomes.RAST.CDS.6210 | -
AGDC2: N-acetylgalactosamine-6-phosphate amidohydrolase | N-Acetyl-D-galactosamine 6-phosphate + H2O → Acetate + D-galactosamine-6-phosphate | cytosol | - | Paraburkholderia_fungorum_MAG_02__testmultiplegenomes.RAST.CDS.8576 | -
AHEXASE3: Hexosaminidase | N,N-diacetylchitobiose + H2O ⇌ 2 N-acetyl-D-glucosamine | cytosol | 3.2.1.52 | Paraburkholderia_fungorum_MAG_02__testmultiplegenomes.RAST.CDS.3123 | -
UAGDP: UDP-N-Acetylglucosamine Diphosphorylase | N-Acetyl-D-glucosamine 1-phosphate + H+ + UTP → Diphosphate + UDP-N-acetyl-alpha-D-glucosamine(2-) | cytosol | 2.7.7.23 | Paraburkholderia_fungorum_MAG_02__testmultiplegenomes.RAST.CDS.6211 and Paraburkholderia_fungorum_MAG_02__testmultiplegenomes.RAST.CDS.6211 | -
UAG2E: UDP-N-acetylglucosamine 2-epimerase | UDP-N-acetyl-alpha-D-glucosamine(2-) ⇌ UDP-N-acetyl-D-mannosamine | cytosol | 5.1.3.14 | Paraburkholderia_fungorum_MAG_02__testmultiplegenomes.RAST.CDS.3774 or Paraburkholderia_fungorum_MAG_02__testmultiplegenomes.RAST.CDS.3914 | -
UACMAMAT: beta-1,4-N-acetylmannosaminyltransferase | UDP-N-acetyl-D-mannosamine + Undecaprenyl diphospho N-acetyl-glucosamine ⇌ N-Acetyl-beta-D-mannosaminyl-1,4-N-acetyl-D- glucosaminyldiphosphoundecaprenol + H+ + UDP | cytosol | - | Paraburkholderia_fungorum_MAG_02__testmultiplegenomes.RAST.CDS.3909 | -
UACMAMO: UDP-N-acetyl-D-mannosamine oxidoreductase | H2O + 2 NAD+ + UDP-N-acetyl-D-mannosamine → 3 H+ + 2 NADH + UDP-N-acetyl-D-mannosaminouronate | cytosol | 1.1.1.336 | Paraburkholderia_fungorum_MAG_02__testmultiplegenomes.RAST.CDS.3913 | -
UAG2EMA: UDP-N-acetyl-D-glucosamine 2-epimerase (Hydrolysis) | H2O + UDP-N-acetyl-alpha-D-glucosamine(2-) ⇌ N-acetyl-D-mannosamine + H+ + UDP | cytosol | 3.2.1.183, 5.1.3.14, 5.1.3.7 | Paraburkholderia_fungorum_MAG_02__testmultiplegenomes.RAST.CDS.3914 or Paraburkholderia_fungorum_MAG_02__testmultiplegenomes.RAST.CDS.3774 | -
UAGAAT: UDP-N-acetylglucosamine acyltransferase | (R)-3-Hydroxytetradecanoyl-[acyl-carrier protein] + UDP-N-acetyl-alpha-D-glucosamine(2-) ⇌ acyl carrier protein + UDP-3-O-(3-hydroxytetradecanoyl)-N-acetylglucosamine | cytosol | 2.3.1.129 | (Paraburkholderia_fungorum_MAG_02__testmultiplegenomes.RAST.CDS.8081 or Paraburkholderia_fungorum_MAG_02__testmultiplegenomes.RAST.CDS.4078) or (Paraburkholderia_fungorum_MAG_02__testmultiplegenomes.RAST.CDS.6032 or Paraburkholderia_fungorum_MAG_02__testmultiplegenomes.RAST.CDS.5129 or Paraburkholderia_fungorum_MAG_02__testmultiplegenomes.RAST.CDS.2073 or Paraburkholderia_fungorum_MAG_02__testmultiplegenomes.RAST.CDS.1477 or Paraburkholderia_fungorum_MAG_02__testmultiplegenomes.RAST.CDS.3139 or Paraburkholderia_fungorum_MAG_02__testmultiplegenomes.RAST.CDS.5130) | -
UAGCVT_r: UDP-N-acetylglucosamine 1-carboxyvinyltransferase (EC 2.5.1.7) | Phosphoenolpyruvate + UDP-N-acetyl-alpha-D-glucosamine(2-) ⇌ phosphate + UDP-N-acetyl-3-O-(1-carboxyvinyl)-D-glucosamine | cytosol | 2.5.1.7 | Paraburkholderia_fungorum_MAG_02__testmultiplegenomes.RAST.CDS.4084 or Paraburkholderia_fungorum_MAG_02__testmultiplegenomes.RAST.CDS.6524 | -

Genes: Paraburkholderia_fungorum_MAG_02__testmultiplegenomes.RAST.CDS.8576, Paraburkholderia_fungorum_MAG_02__testmultiplegenomes.RAST.CDS.3123, Paraburkholderia_fungorum_MAG_02__testmultiplegenomes.RAST.CDS.8575, Paraburkholderia_fungorum_MAG_02__testmultiplegenomes.RAST.CDS.6210, Paraburkholderia_fungorum_MAG_02__testmultiplegenomes.RAST.CDS.3909, Paraburkholderia_fungorum_MAG_02__testmultiplegenomes.RAST.CDS.3913, Paraburkholderia_fungorum_MAG_02__testmultiplegenomes.RAST.CDS.3774, Paraburkholderia_fungorum_MAG_02__testmultiplegenomes.RAST.CDS.3914, Paraburkholderia_fungorum_MAG_02__testmultiplegenomes.RAST.CDS.8081, Paraburkholderia_fungorum_MAG_02__testmultiplegenomes.RAST.CDS.4078, Paraburkholderia_fungorum_MAG_02__testmultiplegenomes.RAST.CDS.6032, Paraburkholderia_fungorum_MAG_02__testmultiplegenomes.RAST.CDS.5129, Paraburkholderia_fungorum_MAG_02__testmultiplegenomes.RAST.CDS.2073, Paraburkholderia_fungorum_MAG_02__testmultiplegenomes.RAST.CDS.1477, Paraburkholderia_fungorum_MAG_02__testmultiplegenomes.RAST.CDS.3139, Paraburkholderia_fungorum_MAG_02__testmultiplegenomes.RAST.CDS.5130, Paraburkholderia_fungorum_MAG_02__testmultiplegenomes.RAST.CDS.4084, Paraburkholderia_fungorum_MAG_02__testmultiplegenomes.RAST.CDS.6524, Paraburkholderia_fungorum_MAG_02__testmultiplegenomes.RAST.CDS.6211